MapMan bin: Protein modification > phosphorylation > protein kinase (Haspin)
Species: Elaeis guineensis
Database: MapMan bin assignment (PLAZA 5.0)
Identifier: 18.4.11
Parent bin: Protein modification > phosphorylation

Genes assigned to this bin (1):
- p5.00_sc00188_p0013
